ecModel_batch_improved (Yeast-Species-GEMs, ec_Naumovozyma_castellii_GEM): 2-Oxocarboxylic acid metabolism
Organism: Naumovozyma castellii
136 reactions and 35 genes.

1. 2-methylcitrate synthase (r_0028), EC 2.3.3.1
   H2O + oxaloacetate + propionyl-CoA → 2-methylcitrate + CoA + H+  (mitochondrion)
   Genes: G0VAN3_NAUCC

2. homocitrate synthase (r_0543), EC 2.3.3.14
   2-oxoglutarate + acetyl-CoA + H2O → CoA + H+ + homocitrate  (nucleus)
   Genes: NCAS0E03640 or NCAS0E03640

3. 2-oxo-4-methyl-3-carboxypentanoate decarboxylation (No1) (r_0030No1)
   (2S)-2-isopropyl-3-oxosuccinate [mitochondrion] + H+ [mitochondrion] + 2.2474e-07 prot_G0VL14 [cytoplasm] → 4-methyl-2-oxopentanoate [mitochondrion] + CO2 [mitochondrion]
   Genes: G0VL14_NAUCC

4. leucine transaminase (reversible) (No1) (r_0700_REVNo1)
   4-methyl-2-oxopentanoate [mitochondrion] + L-glutamate [mitochondrion] + 2.584e-07 prot_G0VL14 [cytoplasm] → 2-oxoglutarate [mitochondrion] + L-leucine [mitochondrion]
   Genes: G0VL14_NAUCC

5. L-alanine transaminase (r_0674), EC 2.6.1.2
   2-oxoglutarate + L-alanine → L-glutamate + pyruvate  (mitochondrion)
   Genes: G0VBZ1_NAUCC or G0V9H0_NAUCC

6. acteylornithine transaminase (r_0118), EC 2.6.1.11
   2-acetamido-5-oxopentanoate + L-glutamate → 2-oxoglutarate + N(2)-acetyl-L-ornithine  (mitochondrion)
   Genes: G0VD67_NAUCC

7. homocitrate synthase (r_1838), EC 2.3.3.14
   2-oxoglutarate + acetyl-CoA + H2O → CoA + H+ + homocitrate  (mitochondrion)
   Genes: NCAS0E03640 or NCAS0E03640

8. 2-methylcitrate dehydratase (No1) (r_0027No1)
   homocitrate [mitochondrion] + 0.00011111 prot_G0VBM4 [cytoplasm] → but-1-ene-1,2,4-tricarboxylic acid [mitochondrion] + H2O [mitochondrion]
   Genes: G0VBM4_NAUCC

9. homoacontinate hydratase (arm) (arm_r_0542)
   but-1-ene-1,2,4-tricarboxylic acid + H2O → pmet_r_0542  (mitochondrion)
   Genes: G0VBM4_NAUCC or G0V6Q4_NAUCC or G0VG80_NAUCC

10. homoacontinate hydratase (No1) (r_0542No1)
   0.00011111 prot_G0VBM4 [cytoplasm] + pmet_r_0542 [mitochondrion] → homoisocitrate [mitochondrion]
   Genes: G0VBM4_NAUCC

11. homoisocitrate dehydrogenase (r_0545), EC 1.1.1.87
   homoisocitrate + NAD → 2-oxoadipic acid + CO2 + H+ + NADH  (mitochondrion)
   Genes: G0V9U2_NAUCC

12. homoacontinate hydratase (reversible) (arm) (arm_r_0542_REV)
   homoisocitrate → pmet_r_0542_REV  (mitochondrion)
   Genes: G0VBM4_NAUCC or G0V6Q4_NAUCC or G0VG80_NAUCC

13. homoacontinate hydratase (reversible) (No1) (r_0542_REVNo1)
   0.00011111 prot_G0VBM4 [cytoplasm] + pmet_r_0542_REV [mitochondrion] → but-1-ene-1,2,4-tricarboxylic acid [mitochondrion] + H2O [mitochondrion]
   Genes: G0VBM4_NAUCC

14. 2-methylcitrate dehydratase (reversible) (No1) (r_0027_REVNo1)
   but-1-ene-1,2,4-tricarboxylic acid [mitochondrion] + H2O [mitochondrion] + 0.00011111 prot_G0VBM4 [cytoplasm] → homocitrate [mitochondrion]
   Genes: G0VBM4_NAUCC

15. homoacontinate hydratase (reversible) (No2) (r_0542_REVNo2)
   1.382e-10 prot_G0V6Q4 [cytoplasm] + pmet_r_0542_REV [mitochondrion] → but-1-ene-1,2,4-tricarboxylic acid [mitochondrion] + H2O [mitochondrion]
   Genes: G0V6Q4_NAUCC

16. homoacontinate hydratase (reversible) (No3) (r_0542_REVNo3)
   1.382e-10 prot_G0VG80 [cytoplasm] + pmet_r_0542_REV [mitochondrion] → but-1-ene-1,2,4-tricarboxylic acid [mitochondrion] + H2O [mitochondrion]
   Genes: G0VG80_NAUCC

17. homoacontinate hydratase (No2) (r_0542No2)
   0.00037037 prot_G0V6Q4 [cytoplasm] + pmet_r_0542 [mitochondrion] → homoisocitrate [mitochondrion]
   Genes: G0V6Q4_NAUCC

18. homoacontinate hydratase (No3) (r_0542No3)
   0.00037037 prot_G0VG80 [cytoplasm] + pmet_r_0542 [mitochondrion] → homoisocitrate [mitochondrion]
   Genes: G0VG80_NAUCC

19. isoleucine transaminase (No1) (r_0664No1)
   2-oxoglutarate [mitochondrion] + L-isoleucine [mitochondrion] + 2.584e-07 prot_G0VL14 [cytoplasm] → (S)-3-methyl-2-oxopentanoate [mitochondrion] + L-glutamate [mitochondrion]
   Genes: G0VL14_NAUCC

20. isoleucine transaminase (reversible) (No1) (r_0664_REVNo1)
   (S)-3-methyl-2-oxopentanoate [mitochondrion] + L-glutamate [mitochondrion] + 2.584e-07 prot_G0VL14 [cytoplasm] → 2-oxoglutarate [mitochondrion] + L-isoleucine [mitochondrion]
   Genes: G0VL14_NAUCC

21. L-erythro-4-hydroxyglutamate:2-oxoglutarate aminotransferase (No1) (r_0682No1)
   2-oxoglutarate [mitochondrion] + erythro-4-hydroxy-L-glutamic acid [mitochondrion] + 8.6266e-07 prot_G0V6N5 [cytoplasm] → 4-hydroxy-2-oxoglutarate [mitochondrion] + L-glutamate [mitochondrion]
   Genes: G0V6N5_NAUCC

22. L-alanine transaminase (reversible) (r_0674_REV), EC 2.6.1.2
   L-glutamate + pyruvate → 2-oxoglutarate + L-alanine  (mitochondrion)
   Genes: G0VBZ1_NAUCC or G0V9H0_NAUCC

23. leucine transaminase (No1) (r_0700No1)
   2-oxoglutarate [mitochondrion] + L-leucine [mitochondrion] + 3.0933e-07 prot_G0VL14 [cytoplasm] → 4-methyl-2-oxopentanoate [mitochondrion] + L-glutamate [mitochondrion]
   Genes: G0VL14_NAUCC

24. aspartate transaminase (No1) (r_0217No1)
   L-glutamate [mitochondrion] + oxaloacetate [mitochondrion] + 4.8393e-07 prot_G0V6N5 [cytoplasm] → 2-oxoglutarate [mitochondrion] + L-aspartate [mitochondrion]
   Genes: G0V6N5_NAUCC

25. valine transaminase, mitochondiral (No1) (r_1088No1)
   2-oxoglutarate [mitochondrion] + L-valine [mitochondrion] + 2.2474e-07 prot_G0VL14 [cytoplasm] → 3-methyl-2-oxobutanoate [mitochondrion] + L-glutamate [mitochondrion]
   Genes: G0VL14_NAUCC

26. 2-isopropylmalate synthase (r_0025), EC 2.3.3.13
   3-methyl-2-oxobutanoate + acetyl-CoA + H2O → 2-isopropylmalate + CoA + H+  (mitochondrion)
   Genes: G0VA45_NAUCC

27. valine transaminase, mitochondiral (reversible) (No1) (r_1088_REVNo1)
   3-methyl-2-oxobutanoate [mitochondrion] + L-glutamate [mitochondrion] + 2.584e-07 prot_G0VL14 [cytoplasm] → 2-oxoglutarate [mitochondrion] + L-valine [mitochondrion]
   Genes: G0VL14_NAUCC

28. N-acteylglutamate synthase (arm) (arm_r_0761)
   acetyl-CoA + L-glutamate → pmet_r_0761  (mitochondrion)
   Genes: G0V7P0_NAUCC or G0V7C5_NAUCC

29. N-acteylglutamate synthase (No1) (r_0761No1)
   pmet_r_0761 [mitochondrion] + 1.1273e-06 prot_G0V7P0 [cytoplasm] → CoA [mitochondrion] + H+ [mitochondrion] + N-acetyl-L-glutamate [mitochondrion]
   Genes: G0V7P0_NAUCC

30. acetylglutamate kinase (r_0115), EC 1.2.1.38, 2.7.2.8
   ATP + N-acetyl-L-glutamate → ADP + N-acetyl-L-gamma-glutamyl phosphate  (mitochondrion)
   Genes: G0VFX8_NAUCC

31. N-acetyl-g-glutamyl-phosphate reductase (r_0759), EC 1.2.1.38, 2.7.2.8
   H+ + N-acetyl-L-gamma-glutamyl phosphate + NADPH → 2-acetamido-5-oxopentanoate + NADP(+) + phosphate  (mitochondrion)
   Genes: G0VFX8_NAUCC

32. isocitrate dehydrogenase (arm) (arm_r_2131)
   isocitrate + NADP(+) → pmet_r_2131  (mitochondrion)
   Genes: G0V5S1_NAUCC or G0V7I2_NAUCC or G0VHE3_NAUCC

33. isocitrate dehydrogenase (No1) (r_2131No1)
   4.7646e-06 prot_G0V5S1 [cytoplasm] + pmet_r_2131 [mitochondrion] → 2-oxoglutarate [mitochondrion] + CO2 [mitochondrion] + NADPH [mitochondrion]
   Genes: G0V5S1_NAUCC

34. isocitrate dehydrogenase (No2) (r_2131No2)
   4.7646e-06 prot_G0V7I2 [cytoplasm] + pmet_r_2131 [mitochondrion] → 2-oxoglutarate [mitochondrion] + CO2 [mitochondrion] + NADPH [mitochondrion]
   Genes: G0V7I2_NAUCC

35. isocitrate dehydrogenase (No3) (r_2131No3)
   4.7646e-06 prot_G0VHE3 [cytoplasm] + pmet_r_2131 [mitochondrion] → 2-oxoglutarate [mitochondrion] + CO2 [mitochondrion] + NADPH [mitochondrion]
   Genes: G0VHE3_NAUCC

36. N-acteylglutamate synthase (reversible) (arm) (arm_r_0761_REV)
   CoA + H+ + N-acetyl-L-glutamate → pmet_r_0761_REV  (mitochondrion)
   Genes: G0V7P0_NAUCC or G0V7C5_NAUCC

37. N-acteylglutamate synthase (reversible) (No1) (r_0761_REVNo1)
   1.1273e-06 prot_G0V7P0 [cytoplasm] + pmet_r_0761_REV [mitochondrion] → acetyl-CoA [mitochondrion] + L-glutamate [mitochondrion]
   Genes: G0V7P0_NAUCC

38. citrate synthase (r_0300), EC 2.3.3.1
   acetyl-CoA + H2O + oxaloacetate → citrate + CoA + H+  (mitochondrion)
   Genes: G0VDD3_NAUCC or G0VAN3_NAUCC

39. citrate to cis-aconitate(3-) (arm) (arm_r_0302)
   citrate → pmet_r_0302  (mitochondrion)
   Genes: G0V6Q4_NAUCC or G0VG80_NAUCC

40. citrate to cis-aconitate(3-) (No1) (r_0302No1)
   1.382e-10 prot_G0V6Q4 [cytoplasm] + pmet_r_0302 [mitochondrion] → cis-aconitate [mitochondrion] + H2O [mitochondrion]
   Genes: G0V6Q4_NAUCC

41. cis-aconitate(3-) to isocitrate (arm) (arm_r_0280)
   cis-aconitate + H2O → pmet_r_0280  (mitochondrion)
   Genes: G0V6Q4_NAUCC or G0VG80_NAUCC

42. cis-aconitate(3-) to isocitrate (No1) (r_0280No1)
   pmet_r_0280 [mitochondrion] + 1.382e-10 prot_G0V6Q4 [cytoplasm] → isocitrate [mitochondrion]
   Genes: G0V6Q4_NAUCC

43. isocitrate dehydrogenase (NAD+) (r_0658), EC 1.1.1.41
   isocitrate + NAD → 2-oxoglutarate + CO2 + NADH  (mitochondrion)
   Genes: G0V9U6_NAUCC and G0VJ56_NAUCC

44. cis-aconitate(3-) to isocitrate (reversible) (arm) (arm_r_0280_REV)
   isocitrate → pmet_r_0280_REV  (mitochondrion)
   Genes: G0V6Q4_NAUCC or G0VG80_NAUCC

45. cis-aconitate(3-) to isocitrate (reversible) (No1) (r_0280_REVNo1)
   1.382e-10 prot_G0V6Q4 [cytoplasm] + pmet_r_0280_REV [mitochondrion] → cis-aconitate [mitochondrion] + H2O [mitochondrion]
   Genes: G0V6Q4_NAUCC

46. citrate to cis-aconitate(3-) (reversible) (arm) (arm_r_0302_REV)
   cis-aconitate + H2O → pmet_r_0302_REV  (mitochondrion)
   Genes: G0V6Q4_NAUCC or G0VG80_NAUCC

47. citrate to cis-aconitate(3-) (reversible) (No1) (r_0302_REVNo1)
   1.382e-10 prot_G0V6Q4 [cytoplasm] + pmet_r_0302_REV [mitochondrion] → citrate [mitochondrion]
   Genes: G0V6Q4_NAUCC

48. citrate to cis-aconitate(3-) (reversible) (No2) (r_0302_REVNo2)
   1.382e-10 prot_G0VG80 [cytoplasm] + pmet_r_0302_REV [mitochondrion] → citrate [mitochondrion]
   Genes: G0VG80_NAUCC

49. cis-aconitate(3-) to isocitrate (reversible) (No2) (r_0280_REVNo2)
   1.382e-10 prot_G0VG80 [cytoplasm] + pmet_r_0280_REV [mitochondrion] → cis-aconitate [mitochondrion] + H2O [mitochondrion]
   Genes: G0VG80_NAUCC

50. cis-aconitate(3-) to isocitrate (No2) (r_0280No2)
   pmet_r_0280 [mitochondrion] + 1.382e-10 prot_G0VG80 [cytoplasm] → isocitrate [mitochondrion]
   Genes: G0VG80_NAUCC

51. citrate to cis-aconitate(3-) (No2) (r_0302No2)
   1.382e-10 prot_G0VG80 [cytoplasm] + pmet_r_0302 [mitochondrion] → cis-aconitate [mitochondrion] + H2O [mitochondrion]
   Genes: G0VG80_NAUCC

52. ornithine transacetylase (No1) (r_0818No1)
   L-glutamate [mitochondrion] + N(2)-acetyl-L-ornithine [mitochondrion] + 1.1273e-06 prot_G0V7C5 [cytoplasm] → N-acetyl-L-glutamate [mitochondrion] + ornithine [mitochondrion]
   Genes: G0V7C5_NAUCC

53. N-acteylglutamate synthase (reversible) (No2) (r_0761_REVNo2)
   1.1273e-06 prot_G0V7C5 [cytoplasm] + pmet_r_0761_REV [mitochondrion] → acetyl-CoA [mitochondrion] + L-glutamate [mitochondrion]
   Genes: G0V7C5_NAUCC

54. N-acteylglutamate synthase (No2) (r_0761No2)
   pmet_r_0761 [mitochondrion] + 1.1273e-06 prot_G0V7C5 [cytoplasm] → CoA [mitochondrion] + H+ [mitochondrion] + N-acetyl-L-glutamate [mitochondrion]
   Genes: G0V7C5_NAUCC

55. 2-aceto-2-hydroxybutanoate synthase (arm) (arm_r_0016)
   2-oxobutanoate + H+ + pyruvate → pmet_r_0016  (mitochondrion)
   Genes: (G0VDA9_NAUCC and NCAS0F01500) or (G0VDA9_NAUCC and NCAS0A04320) or NCAS0F01500 or NCAS0A04320

56. 2-aceto-2-hydroxybutanoate synthase (No1) (r_0016No1)
   pmet_r_0016 [mitochondrion] + 1.7253e-05 prot_G0VDA9 [cytoplasm] + 1.7253e-05 prot_G0VGL3 [cytoplasm] → (S)-2-acetyl-2-hydroxybutanoate [mitochondrion] + CO2 [mitochondrion]
   Genes: G0VDA9_NAUCC and NCAS0F01500

57. ketol-acid reductoisomerase (2-aceto-2-hydroxybutanoate) (No1) (r_0669No1)
   (S)-2-acetyl-2-hydroxybutanoate [mitochondrion] + H+ [mitochondrion] + NADPH [mitochondrion] + 0.00039683 prot_G0VKQ6 [cytoplasm] → (2R,3R)-2,3-dihydroxy-3-methylpentanoate [mitochondrion] + NADP(+) [mitochondrion]
   Genes: G0VKQ6_NAUCC

58. dihydroxy-acid dehydratase (2,3-dihydroxy-3-methylpentanoate) (r_0353), EC 4.2.1.9
   (2R,3R)-2,3-dihydroxy-3-methylpentanoate → (S)-3-methyl-2-oxopentanoate + H2O  (mitochondrion)
   Genes: G0VDW5_NAUCC

59. 2-aceto-2-hydroxybutanoate synthase (No2) (r_0016No2)
   pmet_r_0016 [mitochondrion] + 1.7253e-05 prot_G0VDA9 [cytoplasm] + 1.7253e-05 prot_G0V698 [cytoplasm] → (S)-2-acetyl-2-hydroxybutanoate [mitochondrion] + CO2 [mitochondrion]
   Genes: G0VDA9_NAUCC and NCAS0A04320

60. 2-aceto-2-hydroxybutanoate synthase (No3) (r_0016No3)
   pmet_r_0016 [mitochondrion] + 1.7253e-05 prot_G0VGL3 [cytoplasm] → (S)-2-acetyl-2-hydroxybutanoate [mitochondrion] + CO2 [mitochondrion]
   Genes: NCAS0F01500

61. 2-aceto-2-hydroxybutanoate synthase (No4) (r_0016No4)
   pmet_r_0016 [mitochondrion] + 1.7253e-05 prot_G0V698 [cytoplasm] → (S)-2-acetyl-2-hydroxybutanoate [mitochondrion] + CO2 [mitochondrion]
   Genes: NCAS0A04320

62. acetolactate synthase (arm) (arm_r_0097)
   H+ + 2 pyruvate → pmet_r_0097  (mitochondrion)
   Genes: (G0VDA9_NAUCC and NCAS0F01500) or (G0VDA9_NAUCC and NCAS0A04320) or NCAS0F01500 or NCAS0A04320

63. acetolactate synthase (No1) (r_0097No1)
   3.4507e-05 prot_G0VDA9 [cytoplasm] + 3.4507e-05 prot_G0VGL3 [cytoplasm] + pmet_r_0097 [mitochondrion] → 2-acetyllactic acid [mitochondrion] + CO2 [mitochondrion]
   Genes: G0VDA9_NAUCC and NCAS0F01500

64. acetohydroxy acid isomeroreductase (No1) (r_0096No1)
   2-acetyllactic acid [mitochondrion] + H+ [mitochondrion] + NADPH [mitochondrion] + 0.00039683 prot_G0VKQ6 [cytoplasm] → (R)-2,3-dihydroxy-3-methylbutanoate [mitochondrion] + NADP(+) [mitochondrion]
   Genes: G0VKQ6_NAUCC

65. dihydroxy-acid dehydratase (2,3-dihydroxy-3-methylbutanoate) (r_0352), EC 4.2.1.9
   (R)-2,3-dihydroxy-3-methylbutanoate → 3-methyl-2-oxobutanoate + H2O  (mitochondrion)
   Genes: G0VDW5_NAUCC

66. acetolactate synthase (No2) (r_0097No2)
   3.4507e-05 prot_G0VDA9 [cytoplasm] + 3.4507e-05 prot_G0V698 [cytoplasm] + pmet_r_0097 [mitochondrion] → 2-acetyllactic acid [mitochondrion] + CO2 [mitochondrion]
   Genes: G0VDA9_NAUCC and NCAS0A04320

67. acetolactate synthase (No3) (r_0097No3)
   3.4507e-05 prot_G0VGL3 [cytoplasm] + pmet_r_0097 [mitochondrion] → 2-acetyllactic acid [mitochondrion] + CO2 [mitochondrion]
   Genes: NCAS0F01500

68. acetolactate synthase (No4) (r_0097No4)
   3.4507e-05 prot_G0V698 [cytoplasm] + pmet_r_0097 [mitochondrion] → 2-acetyllactic acid [mitochondrion] + CO2 [mitochondrion]
   Genes: NCAS0A04320

69. isocitrate dehydrogenase (NADP+), peroxisomal (arm) (arm_r_0661)
   isocitrate + NADP(+) → pmet_r_0661  (peroxisome)
   Genes: G0V5S1_NAUCC or G0V7I2_NAUCC or G0VHE3_NAUCC

70. isocitrate dehydrogenase (NADP+), peroxisomal (No1) (r_0661No1)
   4.7646e-06 prot_G0V5S1 [cytoplasm] + pmet_r_0661 [peroxisome] → 2-oxoglutarate [peroxisome] + CO2 [peroxisome] + NADPH [peroxisome]
   Genes: G0V5S1_NAUCC

71. aspartate transaminase (No1) (r_0218No1)
   2-oxoglutarate [peroxisome] + L-aspartate [peroxisome] + 8.6266e-07 prot_G0V683 [cytoplasm] → L-glutamate [peroxisome] + oxaloacetate [peroxisome]
   Genes: G0V683_NAUCC

72. tyrosine transaminase (No1) (r_1065No1)
   3-(4-hydroxyphenyl)pyruvate [peroxisome] + L-glutamate [peroxisome] + 1.9841e-05 prot_G0V683 [cytoplasm] → 2-oxoglutarate [peroxisome] + L-tyrosine [peroxisome]
   Genes: G0V683_NAUCC

73. L-erythro-4-hydroxyglutamate:2-oxoglutarate aminotransferase (No1) (r_0683No1)
   2-oxoglutarate [peroxisome] + erythro-4-hydroxy-L-glutamic acid [peroxisome] + 8.6266e-07 prot_G0V683 [cytoplasm] → 4-hydroxy-2-oxoglutarate [peroxisome] + L-glutamate [peroxisome]
   Genes: G0V683_NAUCC

74. aspartate transaminase (reversible) (No1) (r_0218_REVNo1)
   L-glutamate [peroxisome] + oxaloacetate [peroxisome] + 4.8393e-07 prot_G0V683 [cytoplasm] → 2-oxoglutarate [peroxisome] + L-aspartate [peroxisome]
   Genes: G0V683_NAUCC

75. citrate synthase, peroxisomal (r_0301), EC 2.3.3.16
   acetyl-CoA + H2O + oxaloacetate → citrate + CoA + H+  (peroxisome)
   Genes: G0VDD3_NAUCC

76. isocitrate dehydrogenase (NADP+), peroxisomal (No2) (r_0661No2)
   4.7646e-06 prot_G0V7I2 [cytoplasm] + pmet_r_0661 [peroxisome] → 2-oxoglutarate [peroxisome] + CO2 [peroxisome] + NADPH [peroxisome]
   Genes: G0V7I2_NAUCC

77. isocitrate dehydrogenase (NADP+), peroxisomal (No3) (r_0661No3)
   4.7646e-06 prot_G0VHE3 [cytoplasm] + pmet_r_0661 [peroxisome] → 2-oxoglutarate [peroxisome] + CO2 [peroxisome] + NADPH [peroxisome]
   Genes: G0VHE3_NAUCC

78. 2-isopropylmalate synthase (r_0024), EC 2.3.3.13
   3-methyl-2-oxobutanoate + acetyl-CoA + H2O → 2-isopropylmalate + CoA + H+  (cytoplasm)
   Genes: G0VA45_NAUCC

79. 2-isopropylmalate hydratase (reversible) (arm) (arm_r_0023_REV)
   2-isopropylmalate → pmet_r_0023_REV  (cytoplasm)
   Genes: NCAS0A03480 or G0V5I8_NAUCC

80. 2-isopropylmalate hydratase (reversible) (No1) (r_0023_REVNo1)
   2.9965e-05 prot_G0V616 + pmet_r_0023_REV → 2-isopropylmaleic acid + H2O  (cytoplasm)
   Genes: NCAS0A03480

81. 2-isopropylmalate hydratase (arm) (arm_r_0023)
   2-isopropylmaleic acid + H2O → pmet_r_0023  (cytoplasm)
   Genes: NCAS0A03480 or G0V5I8_NAUCC

82. 2-isopropylmalate hydratase (No1) (r_0023No1)
   pmet_r_0023 + 2.9965e-05 prot_G0V616 → 2-isopropylmalate  (cytoplasm)
   Genes: NCAS0A03480

83. 2-isopropylmalate hydratase (No2) (r_0023No2)
   pmet_r_0023 + 2.9965e-05 prot_G0V5I8 → 2-isopropylmalate  (cytoplasm)
   Genes: G0V5I8_NAUCC

84. 3-isopropylmalate dehydratase (reversible) (arm) (arm_r_0060_REV)
   2-isopropylmaleic acid + H2O → pmet_r_0060_REV  (cytoplasm)
   Genes: NCAS0A03480 or G0V5I8_NAUCC

85. 3-isopropylmalate dehydratase (reversible) (No1) (r_0060_REVNo1)
   2.9965e-05 prot_G0V616 + pmet_r_0060_REV → (2R,3S)-3-isopropylmalate  (cytoplasm)
   Genes: NCAS0A03480

86. 3-isopropylmalate dehydratase (arm) (arm_r_0060)
   (2R,3S)-3-isopropylmalate → pmet_r_0060  (cytoplasm)
   Genes: NCAS0A03480 or G0V5I8_NAUCC

87. 3-isopropylmalate dehydratase (No1) (r_0060No1)
   2.9965e-05 prot_G0V616 + pmet_r_0060 → 2-isopropylmaleic acid + H2O  (cytoplasm)
   Genes: NCAS0A03480

88. 3-isopropylmalate dehydratase (No2) (r_0060No2)
   2.9965e-05 prot_G0V5I8 + pmet_r_0060 → 2-isopropylmaleic acid + H2O  (cytoplasm)
   Genes: G0V5I8_NAUCC

89. 3-isopropylmalate dehydrogenase (No1) (r_0061No1)
   (2R,3S)-3-isopropylmalate + NAD + 3.0694e-05 prot_G0VDB5 → (2S)-2-isopropyl-3-oxosuccinate + H+ + NADH  (cytoplasm)
   Genes: G0VDB5_NAUCC

90. 2-oxo-4-methyl-3-carboxypentanoate decarboxylation (No1) (r_0029No1)
   (2S)-2-isopropyl-3-oxosuccinate + H+ + 2.2474e-07 prot_G0VL14 → 4-methyl-2-oxopentanoate + CO2  (cytoplasm)
   Genes: G0VL14_NAUCC

91. leucine transaminase (reversible) (No1) (r_0699_REVNo1)
   4-methyl-2-oxopentanoate + L-glutamate + 2.584e-07 prot_G0VL14 → 2-oxoglutarate + L-leucine  (cytoplasm)
   Genes: G0VL14_NAUCC

92. phenylalanine transaminase (r_0851), EC 2.6.1.39, 2.6.1.57
   2-oxoglutarate + L-phenylalanine → keto-phenylpyruvate + L-glutamate  (cytoplasm)
   Genes: G0VF72_NAUCC

93. phenylalanine transaminase (reversible) (r_0851_REV), EC 2.6.1.39, 2.6.1.57
   keto-phenylpyruvate + L-glutamate → 2-oxoglutarate + L-phenylalanine  (cytoplasm)
   Genes: G0VF72_NAUCC

94. tryptophan transaminase (r_1056), EC 2.6.1.39, 2.6.1.57
   2-oxoglutarate + L-tryptophan → indole-3-pyruvate + L-glutamate  (cytoplasm)
   Genes: G0VF72_NAUCC

95. tyrosine transaminase (r_1063), EC 2.6.1.39, 2.6.1.57
   3-(4-hydroxyphenyl)pyruvate + L-glutamate → 2-oxoglutarate + L-tyrosine  (cytoplasm)
   Genes: G0VF72_NAUCC

96. tyrosine transaminase (reversible) (r_1063_REV), EC 2.6.1.39, 2.6.1.57
   2-oxoglutarate + L-tyrosine → 3-(4-hydroxyphenyl)pyruvate + L-glutamate  (cytoplasm)
   Genes: G0VF72_NAUCC

97. 2-aminoadipate transaminase (arm) (arm_r_0018)
   2-oxoadipic acid + L-glutamate → pmet_r_0018  (cytoplasm)
   Genes: G0V651_NAUCC or G0VF72_NAUCC or G0V7N2_NAUCC

98. 2-aminoadipate transaminase (No1) (r_0018No1)
   pmet_r_0018 + 8.25e-06 prot_G0V651 → 2-oxoglutarate + L-2-aminoadipate  (cytoplasm)
   Genes: G0V651_NAUCC

99. aspartate transaminase (arm) (arm_r_0216)
   2-oxoglutarate + L-aspartate → pmet_r_0216  (cytoplasm)
   Genes: G0V683_NAUCC or G0V6N5_NAUCC

100. aspartate transaminase (No1) (r_0216No1)
   pmet_r_0216 + 8.6266e-07 prot_G0V683 → L-glutamate + oxaloacetate  (cytoplasm)
   Genes: G0V683_NAUCC

101. aspartate transaminase (reversible) (arm) (arm_r_0216_REV)
   L-glutamate + oxaloacetate → pmet_r_0216_REV  (cytoplasm)
   Genes: G0V683_NAUCC or G0V6N5_NAUCC

102. aspartate transaminase (reversible) (No1) (r_0216_REVNo1)
   4.8393e-07 prot_G0V683 + pmet_r_0216_REV → 2-oxoglutarate + L-aspartate  (cytoplasm)
   Genes: G0V683_NAUCC

103. isoleucine transaminase (No1) (r_0663No1)
   2-oxoglutarate + L-isoleucine + 2.584e-07 prot_G0VL14 → (S)-3-methyl-2-oxopentanoate + L-glutamate  (cytoplasm)
   Genes: G0VL14_NAUCC

104. isoleucine transaminase (reversible) (No1) (r_0663_REVNo1)
   (S)-3-methyl-2-oxopentanoate + L-glutamate + 2.584e-07 prot_G0VL14 → 2-oxoglutarate + L-isoleucine  (cytoplasm)
   Genes: G0VL14_NAUCC

105. L-erythro-4-hydroxyglutamate:2-oxoglutarate aminotransferase (No1) (r_0681No1)
   2-oxoglutarate + erythro-4-hydroxy-L-glutamic acid + 8.6266e-07 prot_G0V683 → 4-hydroxy-2-oxoglutarate + L-glutamate  (cytoplasm)
   Genes: G0V683_NAUCC

106. valine transaminase (reversible) (No1) (r_1087_REVNo1)
   3-methyl-2-oxobutanoate + L-glutamate + 2.584e-07 prot_G0VL14 → 2-oxoglutarate + L-valine  (cytoplasm)
   Genes: G0VL14_NAUCC

107. leucine transaminase (No1) (r_0699No1)
   2-oxoglutarate + L-leucine + 3.0933e-07 prot_G0VL14 → 4-methyl-2-oxopentanoate + L-glutamate  (cytoplasm)
   Genes: G0VL14_NAUCC

108. valine transaminase (No1) (r_1087No1)
   2-oxoglutarate + L-valine + 2.2474e-07 prot_G0VL14 → 3-methyl-2-oxobutanoate + L-glutamate  (cytoplasm)
   Genes: G0VL14_NAUCC

109. 2-aminoadipate transaminase (reversible) (arm) (arm_r_0018_REV)
   2-oxoglutarate + L-2-aminoadipate → pmet_r_0018_REV  (cytoplasm)
   Genes: G0V651_NAUCC or G0VF72_NAUCC or G0V7N2_NAUCC

110. 2-aminoadipate transaminase (reversible) (No1) (r_0018_REVNo1)
   8.25e-06 prot_G0V651 + pmet_r_0018_REV → 2-oxoadipic acid + L-glutamate  (cytoplasm)
   Genes: G0V651_NAUCC

111. 2-aminoadipate transaminase (reversible) (No2) (r_0018_REVNo2)
   8.25e-06 prot_G0VF72 + pmet_r_0018_REV → 2-oxoadipic acid + L-glutamate  (cytoplasm)
   Genes: G0VF72_NAUCC

112. 2-aminoadipate transaminase (reversible) (No3) (r_0018_REVNo3)
   8.25e-06 prot_G0V7N2 + pmet_r_0018_REV → 2-oxoadipic acid + L-glutamate  (cytoplasm)
   Genes: G0V7N2_NAUCC

113. aspartate kinase (No1) (r_0215No1)
   ATP + L-aspartate + 1.2237e-06 prot_G0VFW2 → 4-phospho-L-aspartate + ADP  (cytoplasm)
   Genes: G0VFW2_NAUCC

114. aspartate-semialdehyde dehydrogenase (r_0219), EC 1.2.1.11
   4-phospho-L-aspartate + H+ + NADPH → L-aspartate 4-semialdehyde + NADP(+) + phosphate  (cytoplasm)
   Genes: G0VBU8_NAUCC

115. isocitrate dehydrogenase (NADP) (arm) (arm_r_0659)
   isocitrate + NADP(+) → pmet_r_0659  (cytoplasm)
   Genes: G0V5S1_NAUCC or G0V7I2_NAUCC or G0VHE3_NAUCC

116. isocitrate dehydrogenase (NADP) (No1) (r_0659No1)
   pmet_r_0659 + 4.7646e-06 prot_G0V5S1 → 2-oxoglutarate + CO2 + NADPH  (cytoplasm)
   Genes: G0V5S1_NAUCC

117. isocitrate dehydrogenase (NADP) (No2) (r_0659No2)
   pmet_r_0659 + 4.7646e-06 prot_G0V7I2 → 2-oxoglutarate + CO2 + NADPH  (cytoplasm)
   Genes: G0V7I2_NAUCC

118. isocitrate dehydrogenase (NADP) (No3) (r_0659No3)
   pmet_r_0659 + 4.7646e-06 prot_G0VHE3 → 2-oxoglutarate + CO2 + NADPH  (cytoplasm)
   Genes: G0VHE3_NAUCC

119. aspartate transaminase (reversible) (No2) (r_0216_REVNo2)
   4.8393e-07 prot_G0V6N5 + pmet_r_0216_REV → 2-oxoglutarate + L-aspartate  (cytoplasm)
   Genes: G0V6N5_NAUCC

120. aspartate transaminase (No2) (r_0216No2)
   pmet_r_0216 + 8.6266e-07 prot_G0V6N5 → L-glutamate + oxaloacetate  (cytoplasm)
   Genes: G0V6N5_NAUCC

121. 2-aminoadipate transaminase (No2) (r_0018No2)
   pmet_r_0018 + 8.25e-06 prot_G0VF72 → 2-oxoglutarate + L-2-aminoadipate  (cytoplasm)
   Genes: G0VF72_NAUCC

122. 2-aminoadipate transaminase (No3) (r_0018No3)
   pmet_r_0018 + 8.25e-06 prot_G0V7N2 → 2-oxoglutarate + L-2-aminoadipate  (cytoplasm)
   Genes: G0V7N2_NAUCC

123. 3-isopropylmalate dehydratase (reversible) (No2) (r_0060_REVNo2)
   2.9965e-05 prot_G0V5I8 + pmet_r_0060_REV → (2R,3S)-3-isopropylmalate  (cytoplasm)
   Genes: G0V5I8_NAUCC

124. 2-isopropylmalate hydratase (reversible) (No2) (r_0023_REVNo2)
   2.9965e-05 prot_G0V5I8 + pmet_r_0023_REV → 2-isopropylmaleic acid + H2O  (cytoplasm)
   Genes: G0V5I8_NAUCC

125. citrate to cis-aconitate(3-), cytoplasmic (arm) (arm_r_0303)
   citrate → pmet_r_0303  (cytoplasm)
   Genes: G0V6Q4_NAUCC or G0VG80_NAUCC

126. citrate to cis-aconitate(3-), cytoplasmic (No1) (r_0303No1)
   1.382e-10 prot_G0V6Q4 + pmet_r_0303 → cis-aconitate + H2O  (cytoplasm)
   Genes: G0V6Q4_NAUCC

127. cis-aconitate(3-) to isocitrate (arm) (arm_r_2305)
   cis-aconitate + H2O → pmet_r_2305  (cytoplasm)
   Genes: G0V6Q4_NAUCC or G0VG80_NAUCC

128. cis-aconitate(3-) to isocitrate (No1) (r_2305No1)
   1.382e-10 prot_G0V6Q4 + pmet_r_2305 → isocitrate  (cytoplasm)
   Genes: G0V6Q4_NAUCC

129. cis-aconitate(3-) to isocitrate (reversible) (arm) (arm_r_2305_REV)
   isocitrate → pmet_r_2305_REV  (cytoplasm)
   Genes: G0V6Q4_NAUCC or G0VG80_NAUCC

130. cis-aconitate(3-) to isocitrate (reversible) (No1) (r_2305_REVNo1)
   1.382e-10 prot_G0V6Q4 + pmet_r_2305_REV → cis-aconitate + H2O  (cytoplasm)
   Genes: G0V6Q4_NAUCC

131. citrate to cis-aconitate(3-), cytoplasmic (reversible) (arm) (arm_r_0303_REV)
   cis-aconitate + H2O → pmet_r_0303_REV  (cytoplasm)
   Genes: G0V6Q4_NAUCC or G0VG80_NAUCC

132. citrate to cis-aconitate(3-), cytoplasmic (reversible) (No1) (r_0303_REVNo1)
   1.382e-10 prot_G0V6Q4 + pmet_r_0303_REV → citrate  (cytoplasm)
   Genes: G0V6Q4_NAUCC

133. citrate to cis-aconitate(3-), cytoplasmic (reversible) (No2) (r_0303_REVNo2)
   1.382e-10 prot_G0VG80 + pmet_r_0303_REV → citrate  (cytoplasm)
   Genes: G0VG80_NAUCC

134. cis-aconitate(3-) to isocitrate (reversible) (No2) (r_2305_REVNo2)
   1.382e-10 prot_G0VG80 + pmet_r_2305_REV → cis-aconitate + H2O  (cytoplasm)
   Genes: G0VG80_NAUCC

135. cis-aconitate(3-) to isocitrate (No2) (r_2305No2)
   1.382e-10 prot_G0VG80 + pmet_r_2305 → isocitrate  (cytoplasm)
   Genes: G0VG80_NAUCC

136. citrate to cis-aconitate(3-), cytoplasmic (No2) (r_0303No2)
   1.382e-10 prot_G0VG80 + pmet_r_0303 → cis-aconitate + H2O  (cytoplasm)
   Genes: G0VG80_NAUCC

Genes: G0VA45_NAUCC, G0VAN3_NAUCC, G0VFX8_NAUCC, G0VD67_NAUCC, G0VBU8_NAUCC, G0VDD3_NAUCC, G0VDW5_NAUCC, NCAS0E03640, G0V9U2_NAUCC, G0V9U6_NAUCC, G0VJ56_NAUCC, G0VBZ1_NAUCC, G0V9H0_NAUCC, G0VF72_NAUCC, G0VDA9_NAUCC, NCAS0F01500, NCAS0A04320, G0V651_NAUCC, G0V7N2_NAUCC, NCAS0A03480, G0V5I8_NAUCC, G0VBM4_NAUCC, G0VL14_NAUCC, G0VDB5_NAUCC, G0VKQ6_NAUCC, G0VFW2_NAUCC, G0V683_NAUCC, G0V6N5_NAUCC, G0V6Q4_NAUCC, G0VG80_NAUCC, G0V5S1_NAUCC, G0V7I2_NAUCC, G0VHE3_NAUCC, G0V7P0_NAUCC, G0V7C5_NAUCC